Riboflavin biosynthesis in Staphylococcus epidermidis RP62A

Class: Cofactor biosynthesis. Proteins placed by automatic annotation (unreviewed entries).

Sub-pathway: 5-amino-6-(D-ribitylamino)uracil from GTP
Step 2 of 4: diaminohydroxyphosphoribosylaminopyrimidine deaminase (EC 3.5.4.26); 5-amino-6-(5-phosphoribosylamino)uracil reductase (EC 1.1.1.193). Genes: ribD (SERP1328, Q5HNE1)
  2,5-diamino-6-hydroxy-4-(5-phosphoribosylamino)-pyrimidine + H2O + H(+) = 5-amino-6-(5-phospho-D-ribosylamino)uracil + NH4(+) [RHEA:21868]
  5-amino-6-(5-phospho-D-ribitylamino)uracil + NADP(+) = 5-amino-6-(5-phospho-D-ribosylamino)uracil + NADPH + H(+) [RHEA:17845]
